One subsystem of EMBL GEMs Algoriphagus ratkowskyi DSM 22686, a genome-scale metabolic model of Algoriphagus ratkowskyi DSM 22686: 5 reactions and 3 genes.
The model file names no subsystems; reactions are grouped by the subsystem or pathway that their identifiers have in BiGG, VMH, KEGG or MetaCyc, so a group may be only a fragment of its pathway.

1. Nicotinate-mononucleotide adenylyltransferase, EC 6.3.5.1
   ATP + Deamino-NAD+ + L-Glutamine + H2O -> AMP + L-Glutamate + H+ + NAD+ + Diphosphate  (cytosol)
   Genes: WP_086502362.1

2. Nicotinamide ribonucleotide phosphohydrolase, EC 3.1.3.5
   H2O + NMN -> Phosphate + N Ribosylnicotinamide C11H15N2O5  (cytosol)
   Genes: WP_086501620.1

3. Purine nucleoside phosphorylase, EC 2.4.2.1
   Phosphate + N Ribosylnicotinamide C11H15N2O5 <-> H+ + Nicotinamide + Alpha-D-Ribose 1-phosphate  (cytosol)
   Genes: WP_086499174.1

4. Nucleotide phosphatase, EC 2.4.2.1
   H+ + Nicotinate + Alpha-D-Ribose 1-phosphate -> Phosphate + Nicotinate D-ribonucleoside  (cytosol)
   Genes: WP_086499174.1

5. Nicotinate D-ribonucleotide synthase (ATP), EC 2.7.1.173
   ATP + Nicotinate D-ribonucleoside -> ADP + H+ + Nicotinate D-ribonucleotide  (cytosol)
   Genes: WP_086501620.1

Genes: WP_086502362.1, WP_086501620.1, WP_086499174.1

Subsystem: NAD Metabolism